One subsystem of EMBL GEMs Planktotalea frisia SH6 1, a genome-scale metabolic model of Planktotalea frisia SH6 1: 3 reactions and 4 genes.
The model file names no subsystems; reactions are grouped by the subsystem or pathway that their identifiers have in BiGG, VMH, KEGG or MetaCyc, so a group may be only a fragment of its pathway.

- ATP + CoA + Propionate (n-C3:0) → AMP + Propanoyl-CoA + Diphosphate in the cytosol. Acetyl-CoA synthase (propionate) (EC 6.2.1.17), encoded by PFRI_RS04745 [WP_072629596_1] or PFRI_RS15065 [WP_072631525_1] or prpE [WP_072632532_1].
- ATP + Bicarbonate + Propanoyl-CoA → ADP + H+ + (S)-Methylmalonyl-CoA + Phosphate in the cytosol. Propionyl-CoA carboxylase (EC 6.4.1.3), encoded by PFRI_RS18470 [WP_072632173_1].
- CoA + NAD+ + (S)-Methylmalonate semialdehyde → CO2 + NADH + Propanoyl-CoA in the cytosol. (S)-Methylmalonate semialdehyde:NAD+ oxidoreductase (CoA-propanoylating) (EC 1.2.1.27), no gene assigned.

Subsystem: Propanoate metabolism